EMBL GEMs Rhodospirillum rubrum ATCC 11170: Membrane Lipid Metabolism
Organism: Rhodospirillum rubrum ATCC 11170
53 reactions and 27 genes.
The model file names no subsystems; reactions are grouped by the subsystem or pathway that their identifiers have in BiGG, VMH, KEGG or MetaCyc, so a group may be only a fragment of its pathway.

1. Acyl-CoA dehydrogenase (butanoyl-CoA) (ACOAD1f), EC 1.3.99.3
   Butanoyl-CoA + FAD <=> Crotonoyl-CoA + FADH2  (cytosol)
   Genes: YP_426396.1 or YP_426922.1

2. 3-hydroxyacyl-CoA dehydratase (3-hydroxybutanoyl-CoA) (ECOAH1), EC 4.2.1.55
   (S)-3-Hydroxybutanoyl-CoA <=> Crotonoyl-CoA + H2O  (cytosol)
   Genes: YP_427243.1 or YP_427593.1 or YP_428882.1

3. Acyl-CoA dehydrogenase (hexanoyl-CoA) (ACOAD2f), EC 1.3.99.3
   FAD + Hexanoyl-CoA (n-C6:0CoA) <=> FADH2 + Trans-Hex-2-enoyl-CoA  (cytosol)
   Genes: YP_426396.1 or YP_426922.1

4. 3-hydroxyacyl-CoA dehydratase (3-hydroxyhexanoyl-CoA) (ECOAH2), EC 4.2.1.74
   (S)-3-Hydroxyhexanoyl-CoA <=> H2O + Trans-Hex-2-enoyl-CoA  (cytosol)
   Genes: YP_427243.1 or YP_427593.1 or YP_428882.1

5. Acyl-CoA dehydrogenase (octanoyl-CoA) (ACOAD3f), EC 1.3.99.3
   FAD + Octanoyl-CoA (n-C8:0CoA) <=> FADH2 + Trans-Oct-2-enoyl-CoA  (cytosol)
   Genes: YP_426396.1 or YP_426922.1

6. 3-hydroxyacyl-CoA dehydratase (3-hydroxyoctanoyl-CoA) (ECOAH3), EC 4.2.1.74
   (S)-3-Hydroxyoctanoyl-CoA <=> H2O + Trans-Oct-2-enoyl-CoA  (cytosol)
   Genes: YP_427243.1 or YP_427593.1 or YP_428882.1

7. Acyl-CoA dehydrogenase (dodecanoyl-CoA) (ACOAD5f), EC 1.3.99.3
   Dodecanoyl-CoA (n-C12:0CoA) + FAD => Trans-Dodec-2-enoyl-CoA + FADH2  (cytosol)
   Genes: YP_426396.1 or YP_426922.1

8. 3-hydroxyacyl-CoA dehydratase (3-hydroxydodecanoyl-CoA) (ECOAH5), EC 4.2.1.74
   (S)-3-Hydroxydodecanoyl-CoA <=> Trans-Dodec-2-enoyl-CoA + H2O  (cytosol)
   Genes: YP_427243.1 or YP_427593.1 or YP_428882.1

9. Acyl-CoA dehydrogenase (tetradecanoyl-CoA) (ACOAD6f), EC 1.3.99.3
   FAD + Tetradecanoyl-CoA (n-C14:0CoA) <=> FADH2 + Trans-Tetradec-2-enoyl-CoA  (cytosol)
   Genes: YP_426396.1 or YP_426922.1

10. 3-cis-2-trans-enoyl-CoA isomerase (CTECOAI6), EC 5.3.3.8
   Tetradecenoyl-CoA (n-C14:1CoA) <=> Trans-Tetradec-2-enoyl-CoA  (cytosol)
   Genes: YP_426489.1 or YP_427243.1 or YP_427593.1

11. 3-hydroxyacyl-CoA dehydratase (3-hydroxytetradecanoyl-CoA) (ECOAH6), EC 4.2.1.74
   (S)-3-Hydroxytetradecanoyl-CoA <=> H2O + Trans-Tetradec-2-enoyl-CoA  (cytosol)
   Genes: YP_427243.1 or YP_427593.1 or YP_428882.1

12. Acyl-CoA dehydrogenase (octadecanoyl-CoA) (ACOAD8f)
   FAD + Stearoyl-CoA (n-C18:0CoA) <=> FADH2 + Trans-Octadec-2-enoyl-CoA  (cytosol)
   Genes: YP_426396.1 or YP_426922.1

13. 3-cis-2-trans-enoyl-CoA isomerase (CTECOAI8), EC 5.3.3.8
   Octadecenoyl-CoA (n-C18:1CoA) <=> Trans-Octadec-2-enoyl-CoA  (cytosol)
   Genes: YP_426489.1 or YP_427243.1 or YP_427593.1

14. 3-hydroxyacyl-CoA dehydratase (3-hydroxyoctadecanoyl-CoA) (ECOAH8), EC 4.2.1.134
   (S)-3-Hydroxyoctadecanoyl-CoA <=> H2O + Trans-Octadec-2-enoyl-CoA  (cytosol)
   Genes: YP_427243.1 or YP_427593.1

15. 3-cis-2-trans-enoyl-CoA isomerase (CTECOAI7), EC 5.3.3.8
   Hexadecenoyl-CoA (n-C16:1CoA) <=> Trans-Hexadec-2-enoyl-CoA  (cytosol)
   Genes: YP_426489.1 or YP_427243.1 or YP_427593.1

16. Acyl-CoA dehydrogenase (hexadecanoyl-CoA) (ACOAD7f), EC 1.3.99.3
   FAD + Palmitoyl-CoA (n-C16:0CoA) <=> FADH2 + Trans-Hexadec-2-enoyl-CoA  (cytosol)
   Genes: YP_426396.1 or YP_426922.1

17. 3-hydroxyacyl-CoA dehydratase (3-hydroxyhexadecanoyl-CoA) (ECOAH7), EC 4.2.1.74
   (S)-3-Hydroxyhexadecanoyl-CoA <=> H2O + Trans-Hexadec-2-enoyl-CoA  (cytosol)
   Genes: YP_427243.1 or YP_427593.1 or YP_428882.1

18. Acetyl-CoA C-acetyltransferase (ACACT1r), EC 2.3.1.9
   2 Acetyl-CoA <=> Acetoacetyl-CoA + CoA  (cytosol)
   Genes: YP_425366.1 or YP_428468.1

19. 3-hydroxyacyl-CoA dehydrogenase (acetoacetyl-CoA) (HACD1), EC 1.1.1.35
   Acetoacetyl-CoA + H+ + NADH <=> (S)-3-Hydroxybutanoyl-CoA + NAD+  (cytosol)
   Genes: YP_428161.1

20. 3-hydroxyacyl-CoA dehydrogenase (acetoacetyl-CoA) (HACD1i), EC 1.1.1.35
   (S)-3-Hydroxybutanoyl-CoA + NAD+ => Acetoacetyl-CoA + H+ + NADH  (cytosol)
   Genes: YP_426489.1 or YP_426595.1

21. 3-ketoacyl-CoA thiolase (KAT1), EC 2.3.1.9
   Acetoacetyl-CoA + CoA => 2 Acetyl-CoA  (cytosol)
   Genes: YP_426398.1 or YP_427033.1

22. Acetyl-CoA C-acyltransferase (butanoyl-CoA) (r) (ACACT2r), EC 2.3.1.9
   Acetyl-CoA + Butanoyl-CoA <=> 3-Oxohexanoyl-CoA + CoA  (cytosol)
   Genes: YP_426398.1 or YP_428468.1

23. 3-hydroxyacyl-CoA dehydrogenase (3-oxohexanoyl-CoA) (HACD2), EC 1.1.1.35
   3-Oxohexanoyl-CoA + H+ + NADH <=> (S)-3-Hydroxyhexanoyl-CoA + NAD+  (cytosol)
   Genes: YP_426397.1 or YP_428161.1

24. 3-hydroxyacyl-CoA dehydrogenase (3-oxohexanoyl-CoA) (HACD2i), EC 1.1.1.35
   (S)-3-Hydroxyhexanoyl-CoA + NAD+ => 3-Oxohexanoyl-CoA + H+ + NADH  (cytosol)
   Genes: YP_426489.1 or YP_426595.1

25. Acetyl-CoA C-acyltransferase (hexanoyl-CoA) (r) (ACACT3r), EC 2.3.1.9
   Acetyl-CoA + Hexanoyl-CoA (n-C6:0CoA) <=> 3-Oxooctanoyl-CoA + CoA  (cytosol)
   Genes: YP_426398.1 or YP_428468.1

26. 3-hydroxyacyl-CoA dehydrogenase (3-oxooctanoyl-CoA) (HACD3), EC 1.1.1.35
   3-Oxooctanoyl-CoA + H+ + NADH <=> (S)-3-Hydroxyoctanoyl-CoA + NAD+  (cytosol)
   Genes: YP_426397.1 or YP_428161.1

27. 3-hydroxyacyl-CoA dehydrogenase (3-oxooctanoyl-CoA) (HACD3i), EC 1.1.1.35
   (S)-3-Hydroxyoctanoyl-CoA + NAD+ => 3-Oxooctanoyl-CoA + H+ + NADH  (cytosol)
   Genes: YP_426489.1 or YP_426595.1

28. Acetyl-CoA C-acyltransferase (octanoyl-CoA) (r) (ACACT4r), EC 2.3.1.9
   Acetyl-CoA + Octanoyl-CoA (n-C8:0CoA) <=> 3-Oxodecanoyl-CoA + CoA  (cytosol)
   Genes: YP_426398.1 or YP_428468.1

29. 3-hydroxyacyl-CoA dehydrogenase (3-oxodecanoyl-CoA) (HACD4), EC 1.1.1.35
   3-Oxodecanoyl-CoA + H+ + NADH <=> (S)-3-Hydroxydecanoyl-CoA + NAD+  (cytosol)
   Genes: YP_426397.1 or YP_428161.1

30. 3-hydroxyacyl-CoA dehydratase (3-hydroxydecanoyl-CoA) (ECOAH4), EC 4.2.1.74
   (S)-3-Hydroxydecanoyl-CoA <=> Trans-Dec-2-enoyl-CoA + H2O  (cytosol)
   Genes: YP_427243.1 or YP_427593.1 or YP_428882.1

31. Acyl-CoA dehydrogenase (decanoyl-CoA) (ACOAD4f), EC 1.3.99.3
   Decanoyl-CoA (n-C10:0CoA) + FAD <=> Trans-Dec-2-enoyl-CoA + FADH2  (cytosol)
   Genes: YP_426396.1 or YP_426922.1

32. 3-hydroxyacyl-CoA dehydrogenase (3-oxodecanoyl-CoA) (HACD4i), EC 1.1.1.35
   (S)-3-Hydroxydecanoyl-CoA + NAD+ => 3-Oxodecanoyl-CoA + H+ + NADH  (cytosol)
   Genes: YP_426489.1 or YP_426595.1

33. Acetyl-CoA C-acyltransferase (dodecanoyl-CoA) (r) (ACACT6r), EC 2.3.1.9
   Acetyl-CoA + Dodecanoyl-CoA (n-C12:0CoA) <=> 3-Oxotetradecanoyl-CoA + CoA  (cytosol)
   Genes: YP_428468.1

34. 3-hydroxyacyl-CoA dehydrogenase (3-oxotetradecanoyl-CoA) (HACD6), EC 1.1.1.35
   3-Oxotetradecanoyl-CoA + H+ + NADH <=> (S)-3-Hydroxytetradecanoyl-CoA + NAD+  (cytosol)
   Genes: YP_426397.1 or YP_428161.1

35. 3-hydroxyacyl-CoA dehydrogenase (3-oxotetradecanoyl-CoA) (HACD6i), EC 1.1.1.35
   (S)-3-Hydroxytetradecanoyl-CoA + NAD+ => 3-Oxotetradecanoyl-CoA + H+ + NADH  (cytosol)
   Genes: YP_426489.1 or YP_426595.1

36. Acetyl-CoA C-acyltransferase (tetradecanoyl-CoA) (r) (ACACT7r), EC 2.3.1.9
   Acetyl-CoA + Tetradecanoyl-CoA (n-C14:0CoA) <=> 3-Oxohexadecanoyl-CoA + CoA  (cytosol)
   Genes: YP_426398.1 or YP_428468.1

37. 3-hydroxyacyl-CoA dehydrogenase (3-oxohexadecanoyl-CoA) (HACD7), EC 1.1.1.35
   3-Oxohexadecanoyl-CoA + H+ + NADH <=> (S)-3-Hydroxyhexadecanoyl-CoA + NAD+  (cytosol)
   Genes: YP_426397.1 or YP_428161.1

38. 3-hydroxyacyl-CoA dehydrogenase (3-oxohexadecanoyl-CoA) (HACD7i), EC 1.1.1.35
   (S)-3-Hydroxyhexadecanoyl-CoA + NAD+ => 3-Oxohexadecanoyl-CoA + H+ + NADH  (cytosol)
   Genes: YP_426489.1 or YP_426595.1

39. Acetyl-CoA acyltransferase (hexadecanoyl-CoA), (r) (ACACT8r)
   3-Oxooctadecanoyl-CoA + CoA <=> Acetyl-CoA + Palmitoyl-CoA (n-C16:0CoA)  (cytosol)
   Genes: YP_426398.1

40. Acetyl-CoA carboxylase (ACCOAC), EC 6.4.1.2
   Acetyl-CoA + ATP + Bicarbonate => ADP + H+ + Malonyl-CoA + Phosphate  (cytosol)
   Genes: YP_425310.1 and YP_427521.1 and YP_427522.1 and YP_428511.1

41. Malonyl-CoA-ACP transacylase (MCOATA), EC 2.3.1.86
   Acyl carrier protein + Malonyl-CoA <=> CoA + Malonyl-[acyl-carrier protein]  (cytosol)
   Genes: YP_425507.1 or (YP_425507.1 and YP_425509.1)

42. Beta-ketoacyl-ACP synthase (KAS14), EC 2.3.1.86
   Acetyl-ACP + H+ + Malonyl-[acyl-carrier protein] => Acyl carrier protein + Acetoacetyl-ACP + CO2  (cytosol)
   Genes: YP_425137.1 or YP_425285.1 or YP_425510.1 or YP_426754.1

43. Acetyl-CoA ACP transacylase (ACOATA), EC 2.3.1.86
   Acyl carrier protein + Acetyl-CoA <=> Acetyl-ACP + CoA  (cytosol)
   Genes: YP_425285.1 or YP_425510.1 or YP_426754.1 or (YP_425509.1 and YP_426754.1)

44. Beta-ketoacyl-ACP synthase (2) (KAS15), EC 2.3.1.180
   Acetyl-CoA + H+ + Malonyl-[acyl-carrier protein] => Acetoacetyl-ACP + CO2 + CoA  (cytosol)
   Genes: YP_425285.1 or YP_425510.1 or YP_426754.1

45. 3-hydroxy-myristoyl-ACP synthesis (KAS16)
   Dodecanoyl-ACP (n-C12:0ACP) + 2 H+ + Malonyl-[acyl-carrier protein] + NADPH => (R)-3-Hydroxytetradecanoyl-[acyl-carrier protein] + Acyl carrier protein + CO2 + NADP+  (cytosol)
   Genes: YP_425508.1 and YP_425510.1

46. Malonyl-ACP decarboxylase (MACPD), EC 4.1.1.87
   H+ + Malonyl-[acyl-carrier protein] => Acetyl-ACP + CO2  (cytosol)
   Genes: YP_425137.1 or YP_425285.1 or YP_425510.1 or YP_426754.1 or (YP_426412.1 and YP_426413.1)

47. Acetyl-CoA C-acyltransferase (decanoyl-CoA) (r) (ACACT5r), EC 2.3.1.9
   3-Oxododecanoyl-CoA + CoA => Acetyl-CoA + Decanoyl-CoA (n-C10:0CoA)  (cytosol)
   Genes: YP_428468.1

48. CDP-Diacylglycerol pyrophostatase (Ecoli) (CDAPPA_EC)
   H2O + 0.02 CDPdiacylglycerol (E coli) => CMP + 2 H+ + 0.02 Phosphatidate (E.coli)  (cytosol)

49. CDP-Diacylglycerol synthetase (Ecoli) (DASYN_EC)
   CTP + H+ + 0.02 Phosphatidate (E.coli) <=> Diphosphate + 0.02 CDPdiacylglycerol (E coli)  (cytosol)
   Genes: YP_426678.1

50. 3-hydroxyacyl-CoA dehydrogenase (3-oxododecanoyl-CoA) (HACD5), EC 1.1.1.35
   3-Oxododecanoyl-CoA + H+ + NADH <=> (S)-3-Hydroxydodecanoyl-CoA + NAD+  (cytosol)
   Genes: YP_426397.1 or YP_428161.1

51. 3-hydroxyacyl-CoA dehydrogenase (3-oxododecanoyl-CoA) (HACD5i), EC 1.1.1.35
   (S)-3-Hydroxydodecanoyl-CoA + NAD+ => 3-Oxododecanoyl-CoA + H+ + NADH  (cytosol)
   Genes: YP_426489.1 or YP_426595.1

52. 3-hydroxyacyl-CoA dehydrogenase (3-oxooctadecanoyl-CoA), peroxisomal (HACD8), EC 1.1.1.35
   3-Oxooctadecanoyl-CoA + H+ + NADH <=> (S)-3-Hydroxyoctadecanoyl-CoA + NAD+  (cytosol)
   Genes: YP_428161.1

53. 3-hydroxyacyl-CoA dehydrogenase (3-oxooctadecanoyl-CoA) (HACD8i), EC 1.1.1.35
   (S)-3-Hydroxyoctadecanoyl-CoA + NAD+ => 3-Oxooctadecanoyl-CoA + H+ + NADH  (cytosol)
   Genes: YP_426489.1